MapMan bin: Protein homeostasis > ubiquitin-proteasome system > ubiquitin-fold protein deconjugation > ubiquitin deconjugation
Species: Trochodendron aralioides
Database: MapMan bin assignment (PLAZA 5.0)
Identifier: 19.2.3.1
Parent bin: Protein homeostasis > ubiquitin-proteasome system > ubiquitin-fold protein deconjugation
Child terms with annotated genes: Protein homeostasis > ubiquitin-proteasome system > ubiquitin-fold protein deconjugation > ubiquitin deconjugation > UBP deubiquitinase activities (36); Protein homeostasis > ubiquitin-proteasome system > ubiquitin-fold protein deconjugation > ubiquitin deconjugation > OTU deubiquitinase activities (18); Protein homeostasis > ubiquitin-proteasome system > ubiquitin-fold protein deconjugation > ubiquitin deconjugation > UCH deubiquitinase activities (4)

Protein homeostasis > ubiquitin-proteasome system > ubiquitin-fold protein deconjugation > ubiquitin deconjugation > UBP deubiquitinase activities (36):
- TAR362G1186
- TAR365G1117
- TAR369G0807
- TAR375G1111
- TAR376G0948
- TAR376G0991
- TAR381G0148
- TAR381G1209
- TAR383G0569
- TAR383G0762
- TAR623G0727
- TAR624G0199
- TAR624G1242
- TAR625G0471
- TAR625G0476
- TAR625G1132
- TAR625G1185
- TAR625G1378
- TAR626G0060
- TAR626G0838
- TAR626G1189
- TAR626G1591
- TAR628G1265
- TAR629G2137
- TAR633G0382
- TAR633G1099
- TAR633G1177
- TAR633G1887
- TAR636G0133
- TAR636G0234
- TAR636G0839
- TAR636G1107
- TAR636G1693
- TAR636G1835
- TAR636G2085
- TAR636G3554

Protein homeostasis > ubiquitin-proteasome system > ubiquitin-fold protein deconjugation > ubiquitin deconjugation > OTU deubiquitinase activities (18):
TAR369G0548, TAR369G0925, TAR371G0898, TAR371G1195, TAR374G0634, TAR376G0667, TAR622G0753, TAR623G0366, TAR623G0632, TAR623G1480, TAR626G1058, TAR626G1864, TAR629G0638, TAR633G1321, TAR633G2577, TAR636G1009, TAR636G1977, TAR636G2178

Protein homeostasis > ubiquitin-proteasome system > ubiquitin-fold protein deconjugation > ubiquitin deconjugation > UCH deubiquitinase activities (4):
TAR629G3078, TAR633G2800, TAR636G2892, TAR636G2629
